Organism: Beta vulgaris subsp. vulgaris
Source: MapMan bin assignment (MapMan store resource 534)

Genes assigned to this bin (2):
- bv5_120810_yyzs
- bv3_056790_wkqi

MapMan bin: Vesicle trafficking > multi-pathway trafficking regulation > target membrane fusion > SNARE membrane fusion complexes > Qc-type SNARE components > Bs14-group component
Identifier: 22.5.3.1.4.4
Parent bin: Vesicle trafficking > multi-pathway trafficking regulation > target membrane fusion > SNARE membrane fusion complexes > Qc-type SNARE components
